Organism: Lolium perenne
Source: MapMan bin assignment (PLAZA 5.0)

Genes assigned to this bin (1):
- V3.Lp_chr2_0G22734

MapMan bin: Protein homeostasis > ubiquitin-proteasome system > ubiquitin-fold protein deconjugation > ubiquitin deconjugation > UBP deubiquitinase activities > deubiquitinase (UBP22)
Identifier: 19.2.3.1.1.7
Parent bin: Protein homeostasis > ubiquitin-proteasome system > ubiquitin-fold protein deconjugation > ubiquitin deconjugation > UBP deubiquitinase activities
